L-isoleucine biosynthesis in Cupriavidus cauae

Class: Amino-acid biosynthesis. Proteins placed by automatic annotation (unreviewed entries).

Sub-pathway: 2-oxobutanoate from L-threonine
Step 1 of 1: threonine ammonia-lyase (EC 4.3.1.19). Genes: ilvA (F1599_23925, A0A5M8A0S2)
  L-threonine = 2-oxobutanoate + NH4(+) [RHEA:22108]

Sub-pathway: L-isoleucine from 2-oxobutanoate
Step 1 of 4: acetolactate synthase (EC 2.2.1.6). Genes: F1599_24015 (A0A5M7ZZ30), ilvN (F1599_24020, A0A5M7ZZ38)
  2 pyruvate + H(+) = (2S)-2-acetolactate + CO2 [RHEA:25249]
Step 2 of 4: ketol-acid reductoisomerase (NADP(+)) (EC 1.1.1.86); ketol-acid reductoisomerase [NAD(P)(+)] (EC 1.1.1.383). Genes: ilvC (F1599_24025, A0A5M8A281)
  (2R)-2,3-dihydroxy-3-methylbutanoate + NADP(+) = (2S)-2-acetolactate + NADPH + H(+) [RHEA:22068]
  (2R,3R)-2,3-dihydroxy-3-methylpentanoate + NADP(+) = (S)-2-ethyl-2-hydroxy-3-oxobutanoate + NADPH + H(+) [RHEA:13493]
Step 3 of 4: dihydroxy-acid dehydratase (EC 4.2.1.9). Genes: ilvD (F1599_21390, A0A5M8A7N6)
  (2R,3R)-2,3-dihydroxy-3-methylpentanoate = (S)-3-methyl-2-oxopentanoate + H2O [RHEA:27694]
  (2R)-2,3-dihydroxy-3-methylbutanoate = 3-methyl-2-oxobutanoate + H2O [RHEA:24809]
Step 4 of 4: branched-chain-amino-acid transaminase (EC 2.6.1.42). Genes: ilvE (F1599_20460, A0A5M8A8Q2), ilvE (F1599_12420, A0A5M8ANF8)
  L-valine + 2-oxoglutarate = 3-methyl-2-oxobutanoate + L-glutamate [RHEA:24813]
  L-isoleucine + 2-oxoglutarate = (S)-3-methyl-2-oxopentanoate + L-glutamate [RHEA:24801]
  L-leucine + 2-oxoglutarate = 4-methyl-2-oxopentanoate + L-glutamate [RHEA:18321]
